External stimuli response > carbon dioxide > sensing and signalling > signal transducer kinase (CBC)
Coffea canephora, MapMan bin assignment (PLAZA 5.0)

Identifier: 26.2.1.4
Parent bin: External stimuli response > carbon dioxide > sensing and signalling

Genes assigned to this bin (2):
- Cc04_g13680
- Cc07_g02320
